L-tryptophan biosynthesis in Mesorhizobium sangaii

Class: Amino-acid biosynthesis. Proteins placed by automatic annotation (unreviewed entries).

Sub-pathway: L-tryptophan from chorismate
Step 1 of 5: anthranilate synthase (EC 4.1.3.27). Genes: HNQ71_004492 (A0A841P921)
  chorismate + L-glutamine = anthranilate + pyruvate + L-glutamate + H(+) [RHEA:21732]
Step 2 of 5: anthranilate phosphoribosyltransferase (EC 2.4.2.18). Genes: trpD (HNQ71_003849, A0A841PS18)
  N-(5-phospho-beta-D-ribosyl)anthranilate + diphosphate = 5-phospho-alpha-D-ribose 1-diphosphate + anthranilate [RHEA:11768]
Step 3 of 5: phosphoribosylanthranilate isomerase (EC 5.3.1.24). Genes: trpF (HNQ71_002828, A0A841P9H3), trpF (HNQ71_006938, A0A841PVJ4)
  N-(5-phospho-beta-D-ribosyl)anthranilate = 1-(2-carboxyphenylamino)-1-deoxy-D-ribulose 5-phosphate [RHEA:21540]
Step 4 of 5: indole-3-glycerol-phosphate synthase (EC 4.1.1.48). Genes: trpC (HNQ71_003848, A0A841P790)
  1-(2-carboxyphenylamino)-1-deoxy-D-ribulose 5-phosphate + H(+) = (1S,2R)-1-C-(indol-3-yl)glycerol 3-phosphate + CO2 + H2O [RHEA:23476]
Step 5 of 5: tryptophan synthase (EC 4.2.1.20). Genes: trpA (HNQ71_002826, A0A841P9F5), trpB (HNQ71_002827, A0A841PJ08)
  (1S,2R)-1-C-(indol-3-yl)glycerol 3-phosphate + L-serine = D-glyceraldehyde 3-phosphate + L-tryptophan + H2O [RHEA:10532]
